Menaquinone biosynthesis in Streptomyces pristinaespiralis ATCC 25486

Class: Quinol/quinone metabolism. Proteins placed by automatic annotation (unreviewed entries).

Member: aminodeoxyfutalosine synthase (EC 2.5.1.120). Genes: mqnE (SSDG_04682, B5HHG1)
  3-[(1-carboxyvinyl)-oxy]benzoate + S-adenosyl-L-methionine + H2O = 6-amino-6-deoxyfutalosine + hydrogencarbonate + L-methionine + H(+) [RHEA:33075]
Member: cyclic dehypoxanthinyl futalosine synthase (EC 1.21.98.1). Genes: mqnC (SSDG_06440, D6X8H8)
  dehypoxanthine futalosine + S-adenosyl-L-methionine = cyclic dehypoxanthinylfutalosinate + 5'-deoxyadenosine + L-methionine + H(+) [RHEA:33083]
Member: 5,8-dihydroxy-2-naphthoate synthase (EC 4.1.99.29). Genes: mqnD (SSDG_06625, D6X5G8)
  cyclic dehypoxanthinylfutalosinate = 1,4-dihydroxy-6-naphthoate + dihydroxyacetone [RHEA:33087]
Member: chorismate dehydratase (EC 4.2.1.151). Genes: mqnA (SSDG_06442, D6X8I0)
  chorismate = 3-[(1-carboxyvinyl)-oxy]benzoate + H2O [RHEA:40051]
